Teichoic acid biosynthesis - Orbus mooreae
KEGG pathway omo00552
Organism: Orbus mooreae (Prokaryotes > Bacteria > other Gammaproteobacteria > Orbus)
Genes are placed on KEGG's reference pathway by orthology. The organism may not use every step.
Class: Metabolism > Glycan biosynthesis and metabolism

Teichoic acids (TAs) are a class of cell surface glycopolymers found in the cell wall of Gram-positive bacteria. They are anionic polymers consisting of glycerol phosphate (GroP) or ribitol phosphate (RboP) repeat units linked by phosphodiester bonds. There are two types of teichoic acids: wall teichoic acid (WTA), which is attached to peptidoglycan by a disaccharide linkage unit, and lipoteichoic acid (LTA), which is attached to the plasma membrane by the Glc-DAG anchor. The repat units of both WTA and LTA may further be modified by glycosyl residues and/or D-alanine esters, generating structural variations.

## Reactions
di-trans,poly-cis-Undecaprenyl diphosphate => di-trans,poly-cis-Undecaprenyl phosphate. di-trans,poly-cis-Undecaprenyl diphosphate + H2O <=> di-trans,poly-cis-Undecaprenyl phosphate + Orthophosphate (R05627, EC 3.6.1.27). Catalysed by undecaprenyl-diphosphatase: RHO11_08775.
